One subsystem of Path2Models BMID000000140988, a genome-scale metabolic model of Postia placenta (strain ATCC 44394 / Madison 698-R): 18 reactions and 11 genes.
The model assigns no subsystems; reactions are grouped by the KEGG pathway of their KEGG reaction, so a group may be only a fragment of its pathway. Arrows are two-way because the pipeline did not curate directions.

1. Ethanol:NADP+ oxidoreductase, EC 1.1.1.1, 1.1.1.184, 1.1.1.191, 1.1.1.2, 1.1.1.21, 1.1.1.215, 1.1.1.263, 1.1.1.265, 1.1.1.283, 1.1.1.71, 1.1.1.72, 1.1.1.79, 1.1.1.91
   H(+) + NADPH + acetaldehyde ⇌ ethanol + NADP(+)  (intracellular)
   Genes: POSPLDRAFT_106595 or POSPLDRAFT_88715 or POSPLDRAFT_88101

2. ethanol:NAD+ oxidoreductase, EC 1.1.1.1, 1.1.1.6, 1.1.1.71, 1.1.1.78
   H(+) + NADH(2-) + acetaldehyde ⇌ ethanol + NAD(+)  (intracellular)
   Genes: POSPLDRAFT_88101 or POSPLDRAFT_106595 or POSPLDRAFT_88715

3. ethanol:cytochrome c oxidoreductase, EC 1.1.2.8
   2 H(+) + 2 ferrocytochrome c + acetaldehyde ⇌ 2 ferricytochrome c + ethanol  (intracellular)
   Genes: POSPLDRAFT_106595 or POSPLDRAFT_88101 or POSPLDRAFT_88715

4. ethanol:cytochrome c oxidoreductase, EC 1.1.2.7
   2 H(+) + 2 a reduced cytochrome cL + acetaldehyde ⇌ ethanol + 2 Cytochrome cL  (intracellular)
   Genes: POSPLDRAFT_106595 or POSPLDRAFT_88101 or POSPLDRAFT_88715

5. (S)-Lactate:NAD+ oxidoreductase, EC 1.1.1.27
   H(+) + NADH(2-) + pyruvate ⇌ (S)-lactate + NAD(+)  (intracellular)
   Genes: POSPLDRAFT_101738

6. enzyme N6-(dihydrolipoyl)lysine:NAD+ oxidoreductase, EC 1.8.1.4
   H(+) + NADH(2-) + Enzyme N6-(lipoyl)lysine ⇌ dihydrolipoylprotein + NAD(+)  (intracellular)
   Genes: POSPLDRAFT_90867 or POSPLDRAFT_97049

7. alpha-D-Glucose 6-phosphate ketol-isomerase, EC 5.3.1.9
   beta-D-fructofuranose 6-phosphate(2-) ⇌ alpha-D-glucose 6-phosphate(2-)  (intracellular)
   Genes: POSPLDRAFT_96734

8. alpha-D-Glucose 6-phosphate ketol-isomerase, EC 5.1.3.15, 5.3.1.9
   alpha-D-glucose 6-phosphate(2-) ⇌ beta-D-glucose 6-phosphate(2-)  (intracellular)
   Genes: POSPLDRAFT_96734

9. D-glucose-6-phosphate aldose-ketose-isomerase, EC 5.3.1.9
   beta-D-fructofuranose 6-phosphate(2-) ⇌ beta-D-glucose 6-phosphate(2-)  (intracellular)
   Genes: POSPLDRAFT_96734

10. ATP:beta-D-glucose 6-phosphotransferase, EC 2.7.1.1, 2.7.1.2
   H(+) + beta-D-glucose 6-phosphate(2-) + ADP ⇌ beta-D-glucose + ATP  (intracellular)
   Genes: POSPLDRAFT_92142

11. D-glucose 1-epimerase, EC 5.1.3.3
   beta-D-glucose ⇌ alpha-D-glucose  (intracellular)
   Genes: POSPLDRAFT_102156 or POSPLDRAFT_93071

12. ATP:alpha-D-glucose 6-phosphotransferase, EC 2.7.1.1, 2.7.1.2
   H(+) + alpha-D-glucose 6-phosphate(2-) + ADP ⇌ ATP + alpha-D-glucose  (intracellular)
   Genes: POSPLDRAFT_92142

13. alpha-D-Glucose 6-phosphate phosphohydrolase, EC 3.1.3.9
   H2O + alpha-D-glucose 6-phosphate(2-) ⇌ phosphate + alpha-D-glucose  (intracellular)
   Genes: POSPLDRAFT_92142

14. Polyphosphate:D-glucose 6-phosphotransferase, EC 2.7.1.63
   an oligophosphate + alpha-D-glucose ⇌ an oligophosphate + alpha-D-glucose 6-phosphate(2-)  (intracellular)
   Genes: POSPLDRAFT_92142

15. Polyphosphate:D-glucose 6-phosphotransferase, EC 2.7.1.63
   beta-D-glucose + an oligophosphate ⇌ an oligophosphate + beta-D-glucose 6-phosphate(2-)  (intracellular)
   Genes: POSPLDRAFT_92142

16. ADP:D-glucose 6-phosphotransferase, EC 2.7.1.147
   H(+) + AMP + beta-D-glucose 6-phosphate(2-) ⇌ beta-D-glucose + ADP  (intracellular)
   Genes: POSPLDRAFT_92142

17. ADP:D-glucose 6-phosphotransferase, EC 2.7.1.147
   H(+) + AMP + alpha-D-glucose 6-phosphate(2-) ⇌ ADP + alpha-D-glucose  (intracellular)
   Genes: POSPLDRAFT_92142

18. ATP:3-phospho-D-glycerate 1-phosphotransferase, EC 2.7.2.3
   3-phosphonato-D-glyceroyl phosphate(4-) + ADP ⇌ 3-phospho-D-glycerate + ATP  (intracellular)
   Genes: POSPLDRAFT_36276

Subsystem: Glycolysis / Gluconeogenesis